Organism: Mus musculus (translated from human by orthology)

Regulation collected from pathway and interaction resources:
[this gene product] ([this gene product]) acts on [this gene product] [HINT, HPRD, HPRD-phos, iPTMnet; PMID 12931194, 29158257]
Atm (Serine-protein kinase ATM) acts on [this gene product] [SPIKE; PMID 17525332]
Creb1 (Cyclic AMP-responsive element-binding protein 1) activates [this gene product] [CA1, Cui2007, Wang; PMID 7615553]
Signalling regulators without a cited paper, each activates [this gene product]: Actb, Akt1, Arid1a, Nek4, Nf1, Smarca4, Smarcc1, Smarcd1, Smarce1 [Wang]
Signalling regulators without a cited paper, each inhibits [this gene product]: Tbpl2 [KEGG]
Foxp3 (Forkhead box protein P3) regulates transcription of [this gene product] [HTRIdb; PMID 20554955]
Rela (Transcription factor p65) induces transcription of [this gene product] [TRRUST, DoRothEA confidence D; PMID 7706261]
Acetylation at Lys238 by [this gene product] [HPRD; PMID 12931194]
Binding partners, no direction known: Crebbp [HINT, HPRD, SPIKE; PMID 10196247, 11782371, 11864601, 7913207]; Drap1 [HuRI, IntAct; PMID 25416956, 32296183]; Ep300 [HPRD, SPIKE; PMID 10330164]; Gtf2e1 [HINT, HPRD, Wang; PMID 11113176, 25492609, 33707221, 33958484, 9159119]; Gtf2e2 [HINT, HPRD, Wang; PMID 11113176, 12665589]; Gtf2f1 [DIP, HINT, HPRD, Lit-BM-17, SPIKE, Wang; PMID 11183778, 16878124, 31110295, 8662660, 9159119]; Gtf2f2 [HINT, HPRD, SPIKE; PMID 16878124, 27193682, 31110295, 33707221, 33795473, 33902107, 33958484, 36201575, 36424526, 37148879, 38127763, 38604172, 8662660]; Ncoa4 [HPRD, SPIKE; PMID 9892017, 16713569]; Nr2f1 [HINT, HPRD, SPIKE; PMID 1517211, 8551580]; Polr2e [DIP, HINT, IntAct, Lit-BM-17; PMID 9054408, 35271311, 32814053]; Pou3f2 [HPRD, SPIKE; PMID 11029584]; Rela [BioGRID, DOMINO, HINT, HPRD, SPIKE; PMID 15013781, 7706261]; Taf9 [DIP, HINT, HPRD, Lit-BM-17, Wang; PMID 7597030, 9611234]; Tbp [BioGRID, DIP, HINT, HPRD, Lit-BM-17, SPIKE, Wang; PMID 10619841, 14963322, 17994014, 7671313, 15207618, 27193682, 31110295, 33707221, 33795473, 33902107, 33958484, 36201575, 36424526, 37148879, 38127763, 38604172, 9054408, 9159119, 8006019, 16713569]; Tnip1 [HuRI, IntAct; PMID 25416956, 31515488, 32296183]

Target: Gtf2b
Identifier: P62915
Protein name: Transcription initiation factor IIB